Peptidoglycan biosynthesis - Shewanella japonica
KEGG pathway sja00550
Organism: Shewanella japonica (Prokaryotes > Bacteria > other Gammaproteobacteria > Shewanella)
The steps and any description are KEGG's general ones. This genome's genes are matched to them by orthology.
Class: Metabolism > Glycan biosynthesis and metabolism

## Reactions
- UDP-N-acetyl-alpha-D-glucosamine => UDP-N-acetyl-3-(1-carboxyvinyl)-D-glucosamine. Phosphoenolpyruvate + UDP-N-acetyl-alpha-D-glucosamine <=> UDP-N-acetyl-3-(1-carboxyvinyl)-D-glucosamine + Orthophosphate (R00660, EC 2.5.1.7). Catalysed by UDP-N-acetylglucosamine 1-carboxyvinyltransferase: SJ2017_3626.
- UDP-N-acetyl-3-(1-carboxyvinyl)-D-glucosamine => UDP-N-acetylmuramate. UDP-N-acetylmuramate + NAD+ <=> UDP-N-acetyl-3-(1-carboxyvinyl)-D-glucosamine + NADH + H+ (R03191, EC 1.3.1.98). Catalysed by UDP-N-acetylmuramate dehydrogenase: SJ2017_4014.
- UDP-N-acetylmuramate => UDP-N-acetylmuramoyl-L-alanine. ATP + UDP-N-acetylmuramate + L-Alanine <=> ADP + Orthophosphate + UDP-N-acetylmuramoyl-L-alanine (R03193, EC 6.3.2.8). Catalysed by UDP-N-acetylmuramate--alanine ligase: SJ2017_0390.
- UDP-N-acetylmuramoyl-L-alanine => UDP-N-acetylmuramoyl-L-alanyl-D-glutamate. ATP + UDP-N-acetylmuramoyl-L-alanine + D-Glutamate <=> ADP + Orthophosphate + UDP-N-acetylmuramoyl-L-alanyl-D-glutamate (R02783, EC 6.3.2.9). Catalysed by UDP-N-acetylmuramoylalanine--D-glutamate ligase: SJ2017_0387.
- UDP-N-acetylmuramoyl-L-alanyl-gamma-D-glutamyl-L-lysine + D-Alanyl-D-alanine => UDPMurNAc(oyl-L-Ala-D-gamma-Glu-L-Lys-D-Ala-D-Ala). ATP + UDP-N-acetylmuramoyl-L-alanyl-gamma-D-glutamyl-L-lysine + D-Alanyl-D-alanine <=> ADP + Orthophosphate + UDPMurNAc(oyl-L-Ala-D-gamma-Glu-L-Lys-D-Ala-D-Ala) (R04573, EC 6.3.2.10). Catalysed by UDP-N-acetylmuramoyl-tripeptide--D-alanyl-D-alanine ligase: SJ2017_0385.
- UDPMurNAc(oyl-L-Ala-D-gamma-Glu-L-Lys-D-Ala-D-Ala) + di-trans,poly-cis-Undecaprenyl phosphate => MurAc(oyl-L-Ala-D-gamma-Glu-L-Lys-D-Ala-D-Ala)-diphospho-undecaprenol. UDPMurNAc(oyl-L-Ala-D-gamma-Glu-L-Lys-D-Ala-D-Ala) + di-trans,poly-cis-Undecaprenyl phosphate <=> UMP + MurAc(oyl-L-Ala-D-gamma-Glu-L-Lys-D-Ala-D-Ala)-diphospho-undecaprenol (R05629, EC 2.7.8.13). Catalysed by phospho-N-acetylmuramoyl-pentapeptide-transferase: SJ2017_0386.
- MurAc(oyl-L-Ala-D-gamma-Glu-L-Lys-D-Ala-D-Ala)-diphospho-undecaprenol => Undecaprenyl-diphospho-N-acetylmuramoyl-(N-acetylglucosamine)-L-alanyl-gamma-D-glutamyl-L-lysyl-D-alanyl-D-alanine. MurAc(oyl-L-Ala-D-gamma-Glu-L-Lys-D-Ala-D-Ala)-diphospho-undecaprenol + UDP-N-acetyl-alpha-D-glucosamine <=> Undecaprenyl-diphospho-N-acetylmuramoyl-(N-acetylglucosamine)-L-alanyl-gamma-D-glutamyl-L-lysyl-D-alanyl-D-alanine + UDP (R05662, EC 2.4.1.227). Catalysed by UDP-N-acetylglucosamine--N-acetylmuramyl-(pentapeptide) pyrophosphoryl-undecaprenol N-acetylglucosamine transferase: SJ2017_0389.
- UDP-N-acetylmuramoyl-L-alanyl-D-glutamate => UDP-N-acetylmuramoyl-L-alanyl-gamma-D-glutamyl-meso-2,6-diaminopimelate. ATP + UDP-N-acetylmuramoyl-L-alanyl-D-glutamate + meso-2,6-Diaminoheptanedioate <=> ADP + Orthophosphate + UDP-N-acetylmuramoyl-L-alanyl-gamma-D-glutamyl-meso-2,6-diaminopimelate (R02788, EC 6.3.2.13). Catalysed by UDP-N-acetylmuramoyl-L-alanyl-D-glutamate--2,6-diaminopimelate ligase: SJ2017_0384.
- UDP-N-acetylmuramoyl-L-alanyl-gamma-D-glutamyl-meso-2,6-diaminopimelate + D-Alanyl-D-alanine => UDP-N-acetylmuramoyl-L-alanyl-D-glutamyl-6-carboxy-L-lysyl-D-alanyl-D-alanine. ATP + UDP-N-acetylmuramoyl-L-alanyl-gamma-D-glutamyl-meso-2,6-diaminopimelate + D-Alanyl-D-alanine <=> ADP + Orthophosphate + UDP-N-acetylmuramoyl-L-alanyl-D-glutamyl-6-carboxy-L-lysyl-D-alanyl-D-alanine (R04617, EC 6.3.2.10). Catalysed by UDP-N-acetylmuramoyl-tripeptide--D-alanyl-D-alanine ligase: SJ2017_0385.
- UDP-N-acetylmuramoyl-L-alanyl-D-glutamyl-6-carboxy-L-lysyl-D-alanyl-D-alanine + di-trans,poly-cis-Undecaprenyl phosphate => Undecaprenyl-diphospho-N-acetylmuramoyl-L-alanyl-D-glutamyl-meso-2,6-diaminopimeloyl-D-alanyl-D-alanine. UDP-N-acetylmuramoyl-L-alanyl-D-glutamyl-6-carboxy-L-lysyl-D-alanyl-D-alanine + di-trans,poly-cis-Undecaprenyl phosphate <=> UMP + Undecaprenyl-diphospho-N-acetylmuramoyl-L-alanyl-D-glutamyl-meso-2,6-diaminopimeloyl-D-alanyl-D-alanine (R05630, EC 2.7.8.13). Catalysed by phospho-N-acetylmuramoyl-pentapeptide-transferase: SJ2017_0386.
- Undecaprenyl-diphospho-N-acetylmuramoyl-L-alanyl-D-glutamyl-meso-2,6-diaminopimeloyl-D-alanyl-D-alanine => Undecaprenyl-diphospho-N-acetylmuramoyl-(N-acetylglucosamine)-L-alanyl-D-glutamyl-meso-2,6-diaminopimeloyl-D-alanyl-D-alanine. Undecaprenyl-diphospho-N-acetylmuramoyl-L-alanyl-D-glutamyl-meso-2,6-diaminopimeloyl-D-alanyl-D-alanine + UDP-N-acetyl-alpha-D-glucosamine <=> Undecaprenyl-diphospho-N-acetylmuramoyl-(N-acetylglucosamine)-L-alanyl-D-glutamyl-meso-2,6-diaminopimeloyl-D-alanyl-D-alanine + UDP (R05032, EC 2.4.1.227). Catalysed by UDP-N-acetylglucosamine--N-acetylmuramyl-(pentapeptide) pyrophosphoryl-undecaprenol N-acetylglucosamine transferase: SJ2017_0389.
- UDP-N-acetyl-3-(1-carboxyvinyl)-D-glucosamine => UDP-N-acetylmuramate. UDP-N-acetylmuramate + NADP+ <=> UDP-N-acetyl-3-(1-carboxyvinyl)-D-glucosamine + NADPH + H+ (R03192, EC 1.3.1.98). Catalysed by UDP-N-acetylmuramate dehydrogenase: SJ2017_4014.
- D-Alanine <=> D-Alanyl-D-alanine. ATP + 2 D-Alanine <=> ADP + Orthophosphate + D-Alanyl-D-alanine (R01150, EC 6.3.2.4). Catalysed by D-alanine-D-alanine ligase: SJ2017_1623.
- trans,trans-Farnesyl diphosphate => di-trans,poly-cis-Undecaprenyl diphosphate. trans,trans-Farnesyl diphosphate + 8 Isopentenyl diphosphate <=> di-trans,poly-cis-Undecaprenyl diphosphate + 8 Diphosphate (R06447, EC 2.5.1.31). Catalysed by undecaprenyl diphosphate synthase: SJ2017_1405.
- di-trans,poly-cis-Undecaprenyl diphosphate => di-trans,poly-cis-Undecaprenyl phosphate. di-trans,poly-cis-Undecaprenyl diphosphate + H2O <=> di-trans,poly-cis-Undecaprenyl phosphate + Orthophosphate (R05627, EC 3.6.1.27). Catalysed by undecaprenyl-diphosphatase: SJ2017_1189; undecaprenyl-diphosphatase: SJ2017_3732.

## Other genes on the map
- SJ2017_3947: Penicillin-binding protein 1A [K05366; EC 2.4.99.28, 3.4.16.4]
- SJ2017_3522: Penicillin-binding protein 1B [K05365; EC 2.4.99.28, 3.4.16.4]
- SJ2017_1004: penicillin-binding protein 2 [K05515; EC 3.4.16.4]
- SJ2017_0383: cell division protein FtsI [K03587; EC 3.4.16.4]
- SJ2017_1000: Serine-type D-Ala-D-Ala carboxypeptidase [K07258; EC 3.4.16.4]
- SJ2017_2111: D-alanyl-D-alanine carboxypeptidase [K07259; EC 3.4.16.4, 3.4.21.-]
